Fatty acid biosynthesis in Gardnerella swidsinskii
Subsystem of 2792979.8 (emmamglass/bacterialvaginosis_interactions), a genome-scale metabolic model of Gardnerella swidsinskii. It holds 34 reactions and 6 genes.
The model file names no subsystems; reactions are grouped by the subsystem or pathway that their identifiers have in BiGG, VMH, KEGG or MetaCyc, so a group may be only a fragment of its pathway.
Gene identifiers with a prefix, such as gva:HMPREF0424_1199, appear to be sequence matches in KEGG and can belong to other species.

reaction | equation | compartment | EC | gene rule | PMID
rxn38011_c: ACCOACr | ATP + Acetyl-CoA + H2CO3 => Malonyl-CoA + ADP + Phosphate + H+ | cytosol | 6.4.1.2 | gva:HMPREF0424_1199 | -
rxn30156_c: FabD | H+ + Malonyl-CoA + ACP <=> CoA + Malonyl-acyl-carrierprotein- | cytosol | 2.3.1.39, 2.3.1.85, 2.3.1.86 | gva:HMPREF0424_1197 | -
rxn31276_c: 3-oxoacyl-[acyl-carrier-protein] synthase | Malonyl-acyl-carrierprotein- + Myristoyl-ACP <=> 3-oxohexadecanoyl-acp + CO2 + ACP | cytosol | 2.3.1.179, 2.3.1.180, 2.3.1.41 | gva:HMPREF0424_1197 | -
rxn31257_c: (3R)-3-Hydroxypalmitoyl-[acyl-carrier-protein]:NADP+ oxidoreductase | R-3-hydroxypalmitoyl-acyl-carrierprotein- + NADP + 2 H+ <=> NADPH + 3-oxohexadecanoyl-acp | cytosol | 1.1.1.100, 2.3.1.85, 2.3.1.86 | gva:HMPREF0424_1197 | -
rxn37965_c: Acetoacetyl-[Acyl-Carrier Protein] Synthase | Acetyl-ACP + Malonyl-acyl-carrierprotein- <=> Acetoacetyl-ACP + CO2 + ACP | cytosol | 2.3.1.179, 2.3.1.180, 2.3.1.41 | gva:HMPREF0424_1197 | -
rxn31254_c: (3R)-3-Hydroxybutanoyl-[acyl-carrier protein]:NADP+ oxidoreductase | (R)-3-Hydroxybutanoyl-[acyl-carrier protein] + NADP <=> NADPH + Acetoacetyl-ACP | cytosol | 1.1.1.100, 2.3.1.85, 2.3.1.86 | gva:HMPREF0424_1197 | -
rxn30096_c: 3-Oxoacyl-[Acyl-Carrier-Protein] Synthase Homolog | H+ + hexadecanoyl-acp + Malonyl-acyl-carrierprotein- <=> 3-Oxostearoyl-[acp] + CO2 + ACP | cytosol | 2.3.1.-, 2.3.1.179, 2.3.1.41 | gva:HMPREF0424_1197 | -
rxn38490_c: Beta-Ketoacyl-Acp Synthetase | Dodecanoyl-ACP + Malonyl-acyl-carrierprotein- <=> CO2 + 3-oxotetradecanoyl-acp + ACP | cytosol | 2.3.1.179, 2.3.1.180, 2.3.1.41 | gva:HMPREF0424_1197 | -
rxn38492_c: 3-Oxo-Meristoyl-[Acyl-Carrier Protein] Reductase | HMA + NADP <=> 3-oxotetradecanoyl-acp + NADPH | cytosol | 1.1.1.100, 2.3.1.85, 2.3.1.86 | gva:HMPREF0424_1197 | -
rxn38487_c: 3-oxo-dodecanoyl-[acyl-carrier protein] synthase | Decanoyl-ACP + Malonyl-acyl-carrierprotein- <=> CO2 + 3-oxododecanoyl-acp + ACP | cytosol | 2.3.1.179, 2.3.1.180, 2.3.1.41 | gva:HMPREF0424_1197 | -
rxn38489_c: 3-Oxo-Dodecanoyl-[Acyl-Carrier Protein] Reductase | D-3-Hydroxydodecanoyl-[acp] + NADP <=> 3-oxododecanoyl-acp + NADPH | cytosol | 1.1.1.100, 2.3.1.85, 2.3.1.86 | gva:HMPREF0424_1197 | -
rxn38486_c: 3-oxo-decanoyl-[acyl-carrier protein] synthase | Octanoyl-ACP + Malonyl-acyl-carrierprotein- <=> 3-oxodecanoyl-acp + CO2 + ACP | cytosol | 2.3.1.179, 2.3.1.180, 2.3.1.41 | gva:HMPREF0424_1197 | -
rxn31255_c: (3R)-3-Hydroxydecanoyl-[acyl-carrier-protein]:NADP+ oxidoreductase | (R)-3-Hydroxydecanoyl-[acyl-carrier protein] + NADP <=> NADPH + H+ + 3-oxodecanoyl-acp | cytosol | 1.1.1.100, 2.3.1.85, 2.3.1.86 | gva:HMPREF0424_1197 | -
rxn31225_c: 3-oxoacyl-[acyl-carrier-protein] synthase III, beta-ketoacyl-ACP synthase III / 3-ketoacyl-acyl carrier protein synthase III (KAS III) | Acetyl-CoA + ACP <=> CoA + Acetyl-ACP | cytosol | 2.3.1.179, 2.3.1.180, 2.3.1.38 | gva:HMPREF0424_1197 | -
rxn38482_c: 3-oxo-hexanoyl-[acyl-carrier protein] synthase | Butyryl-ACP + Malonyl-acyl-carrierprotein- <=> 3-Oxohexanoyl-[acp] + CO2 + ACP | cytosol | 2.3.1.179, 2.3.1.180, 2.3.1.41 | gva:HMPREF0424_1197 | -
rxn38484_c: 3-Hydroxyhexanoyl-[Acyl-Carrier Protein] Reductase | NADP + D-3-Hydroxyhexanoyl-[acp] <=> NADPH + 3-Oxohexanoyl-[acp] | cytosol | 1.1.1.100, 2.3.1.85, 2.3.1.86 | gva:HMPREF0424_1197 | -
rxn38485_c: 3-oxo-octanoyl-[acyl-carrier protein] synthase | H+ + Hexanoyl-ACP + Malonyl-acyl-carrierprotein- <=> CO2 + 3-oxooctanoyl-acp + ACP | cytosol | 2.3.1.179, 2.3.1.180, 2.3.1.41 | gva:HMPREF0424_1197 | -
rxn31256_c: (3R)-3-Hydroxyoctanoyl-[acyl-carrier-protein]:NADP+ oxidoreductase | (R)-3-Hydroxyoctanoyl-[acyl-carrier protein] + NADP <=> 3-oxooctanoyl-acp + NADPH + H+ | cytosol | 1.1.1.100, 2.3.1.85, 2.3.1.86 | gva:HMPREF0424_1197 | -
rxn05458_c: [Acyl-Carrier-Protein] Acetyltransferase | CoA + H+ + hexadecanoyl-acp <=> Palmitoyl-CoA + ACP | cytosol | - | - | -
rxn37337_c: Acyl-Coenzyme A Ligase | Palmitate + ATP + CoA => Palmitoyl-CoA + PPi + AMP + H+ | cytosol | 6.2.1.3 | gva:HMPREF0424_0949 or gva:HMPREF0424_0812 or gva:HMPREF0424_0860 | -
rxn31253_c: 2enoyl-acp reductase (c4:0) | Butyryl-ACP + NAD <=> But-2-enoyl-[acyl-carrier protein] + NADH + 2 H+ | cytosol | 1.3.1.9, 2.3.1.86 | sgy:Sgly_3035 or gva:HMPREF0424_1197 | -
rxn31321_c: Crotonoyl-[Acyl-Carrier-Protein] Hydratase | (R)-3-Hydroxybutanoyl-[acyl-carrier protein] <=> H2O + But-2-enoyl-[acyl-carrier protein] | cytosol | 4.2.1.58 | gva:HMPREF0424_1197 | -
rxn31275_c: C-acyltransferase(decarboxylating, oxoacyl- and enoyl-reducing) | Myristoyl-ACP + NAD <=> (2E)-Tetradecenoyl-[acp] + NADH + 2 H+ | cytosol | 1.3.1.9, 2.3.1.86 | sgy:Sgly_3035 or gva:HMPREF0424_1197 | -
rxn31326_c: Fatty-Acid Synthase | HMA <=> H2O + (2E)-Tetradecenoyl-[acp] | cytosol | 2.3.1.85, 2.3.1.86, 4.2.1.59 | gva:HMPREF0424_1197 | -
rxn25749_c: Trans Dodec-2-Enoyl-[Acp] Reductase | Dodecanoyl-ACP + NAD <=> (2E)-Dodecenoyl-[acp] + NADH + 2 H+ | cytosol | 1.3.1.9, 2.3.1.86 | sgy:Sgly_3035 or gva:HMPREF0424_1197 | -
rxn31325_c: Fatty-Acid Synthase | D-3-Hydroxydodecanoyl-[acp] <=> H2O + (2E)-Dodecenoyl-[acp] | cytosol | 2.3.1.85, 2.3.1.86, 4.2.1.58 | gva:HMPREF0424_1197 | -
rxn31277_c: 2enoyl-acp reductase (c16:0) | hexadecanoyl-acp + NAD <=> (2E)-Hexadecenoyl-[acp] + NADH + H+ | cytosol | 1.3.1.9, 2.3.1.86 | sgy:Sgly_3035 or gva:HMPREF0424_1197 | -
rxn31327_c: Fatty-Acid Synthase | 2 H+ + R-3-hydroxypalmitoyl-acyl-carrierprotein- <=> H2O + (2E)-Hexadecenoyl-[acp] | cytosol | 2.3.1.85, 2.3.1.86, 4.2.1.61 | gva:HMPREF0424_1197 | -
rxn25746_c: Trans Oct-2-Enoyl-[Acp] Reductase | Octanoyl-ACP + NAD <=> (2E)-Octenoyl-[acp] + NADH + H+ | cytosol | 1.3.1.9, 2.3.1.86 | sgy:Sgly_3035 or gva:HMPREF0424_1197 | -
rxn31323_c: Fatty-Acid Synthase | (R)-3-Hydroxyoctanoyl-[acyl-carrier protein] <=> H2O + (2E)-Octenoyl-[acp] | cytosol | 2.3.1.85, 2.3.1.86, 4.2.1.58 | gva:HMPREF0424_1197 | -
rxn31272_c: 2enoyl-acp reductase (c10:0) | Decanoyl-ACP + NAD <=> (2E)-Decenoyl-[acp] + NADH + 2 H+ | cytosol | 1.3.1.9, 2.3.1.86 | sgy:Sgly_3035 or gva:HMPREF0424_1197 | -
rxn31324_c: Fatty-Acid Synthase | (R)-3-Hydroxydecanoyl-[acyl-carrier protein] <=> H2O + H+ + (2E)-Decenoyl-[acp] | cytosol | 2.3.1.85, 2.3.1.86, 4.2.1.58 | gva:HMPREF0424_1197 | -
rxn25745_c: Trans Hex-2-Enoyl-[Acp]-Reductase | Hexanoyl-ACP + NAD <=> (2E)-Hexenoyl-[acp] + NADH + H+ | cytosol | 1.3.1.9, 2.3.1.86 | sgy:Sgly_3035 or gva:HMPREF0424_1197 | -
rxn31322_c: Fatty-Acid Synthase | D-3-Hydroxyhexanoyl-[acp] <=> H2O + (2E)-Hexenoyl-[acp] | cytosol | 2.3.1.85, 2.3.1.86, 4.2.1.58 | gva:HMPREF0424_1197 | -